Organism: Erwiniaceae bacterium PD-1, genome GCA_013285385.1 (Gammaproteobacteria); 8 of 8 orthologous groups of one pathway present.

- PlsB, Glycerol-3-phosphate O-acyltransferase (COG2937; EC 2.3.1.15): PMPD1_4020 (QKJ88928.1, 810 aa)
  sn-glycerol 3-phosphate + an acyl-CoA = a 1-acyl-sn-glycero-3-phosphate + CoA
- PlsC, 1-acyl-sn-glycerol-3-phosphate acyltransferase (COG0204; EC 2.3.1.51): PMPD1_0129 (QKJ85113.1, 248 aa), PMPD1_1759 (QKJ86709.1, 265 aa), PMPD1_3589 (QKJ88505.1, 718 aa), PMPD1_3787 (QKJ88699.1, 245 aa)
  a 1-acyl-sn-glycero-3-phosphate + an acyl-CoA = a 1,2-diacyl-sn-glycero-3-phosphate + CoA
- CdsA, CDP-diglyceride synthetase (COG0575; EC 2.7.7.41): PMPD1_0951 (QKJ85920.1, 285 aa)
  a 1,2-diacyl-sn-glycero-3-phosphate + CTP + H(+) = a CDP-1,2-diacyl-sn-glycerol + diphosphate
- Cls, Phosphatidylserine/phosphatidylglycerophosphate/cardiolipin synthase (COG1502; EC 2.7.8.8): PMPD1_1510 (QKJ86466.1, 414 aa), PMPD1_1781 (QKJ86731.1, 490 aa), PMPD1_2361 (QKJ87305.1, 486 aa), PMPD1_3411 (QKJ88330.1, 451 aa)
  a CDP-1,2-diacyl-sn-glycerol + L-serine = a 1,2-diacyl-sn-glycero-3-phospho-L-serine + CMP + H(+)
- Psd, Phosphatidylserine decarboxylase (COG0688; EC 4.1.1.65): PMPD1_3923 (QKJ88832.1, 302 aa)
  a 1,2-diacyl-sn-glycero-3-phospho-L-serine + H(+) = a 1,2-diacyl-sn-glycero-3-phosphoethanolamine + CO2
- PgsA, Phosphatidylglycerophosphate synthase (COG0558; EC 2.7.8.5): PMPD1_1721 (QKJ86671.1, 182 aa)
  a CDP-1,2-diacyl-sn-glycerol + sn-glycerol 3-phosphate = a 1,2-diacyl-sn-glycero-3-phospho-(1'-sn-glycero-3'-phosphate) + CMP + H(+)
- PgpA, Phosphatidylglycerophosphatase A (COG1267; EC 3.1.3.27): PMPD1_1188 (QKJ86153.1, 165 aa)
  a 1,2-diacyl-sn-glycero-3-phospho-(1'-sn-glycero-3'-phosphate) + H2O = a 1,2-diacyl-sn-glycero-3-phospho-(1'-sn-glycerol) + phosphate
- PgpB, Membrane-associated phospholipid phosphatase (COG0671; EC 3.1.3.27): PMPD1_1606 (QKJ86557.1, 202 aa), PMPD1_2333 (QKJ87277.1, 255 aa), PMPD1_3036 (QKJ87969.1, 248 aa), PMPD1_3771 (QKJ88683.1, 421 aa)
  a 1,2-diacyl-sn-glycero-3-phospho-(1'-sn-glycero-3'-phosphate) + H2O = a 1,2-diacyl-sn-glycero-3-phospho-(1'-sn-glycerol) + phosphate

Pathway or system: Phospholipid biosynthesis.
